Organism: Arabidopsis thaliana
Source: MapMan bin assignment (PLAZA 5.0)

Genes assigned to this bin (1):
- AT3G28430 (CLEC16A-like protein)

MapMan bin: Vesicle trafficking > exocytic trafficking > secretory vesicle trafficking > membrane trafficking factor (GFS9)
Identifier: 22.5.3.1
Parent bin: Vesicle trafficking > exocytic trafficking > secretory vesicle trafficking
